One subsystem of EMBL GEMs Halomonas zincidurans B6, a genome-scale metabolic model of Halomonas zincidurans B6: 5 reactions and 4 genes.
The model file names no subsystems; reactions are grouped by the subsystem or pathway that their identifiers have in BiGG, VMH, KEGG or MetaCyc, so a group may be only a fragment of its pathway.

1. Aldehyde dehydrogenase  propanal  NAD
   H2O + NAD+ + Propanal => 2 H+ + NADH + Propionate (n-C3:0)  (cytosol)
   Genes: WP_031383351.1

2. Arabinose reductase, EC 1.1.1.2, 1.1.1.21
   L-Arabinose + H+ + NADPH <=> NADP+ + L Arabinitol  (cytosol)
   Genes: WP_031383284.1

3. Glyoxalate carboligase, EC 4.1.1.47
   2 Glyoxylate + H+ => CO2 + 2 Hydroxy 3 oxopropanoate  (cytosol)
   Genes: WP_031382390.1

4. 2 hydroxy 3 oxopropionate reductase  NAD, EC 1.1.1, 1.1.1.60
   (R)-Glycerate + NAD+ <=> H+ + NADH + 2 Hydroxy 3 oxopropanoate  (cytosol)
   Genes: WP_031384405.1

5. Inositol catabolic reactions  lumped
   ATP + 2-Inosose => ADP + Dihydroxyacetone phosphate + 2 H+ + Malonate semialdehyde  (cytosol)

Genes: WP_031383351.1, WP_031383284.1, WP_031382390.1, WP_031384405.1

Subsystem: Carbohydrates and related molecules